L-pipecolate biosynthesis

Organism: Zea mays CML228
Source: MaizeGDB_E2P2_CML228 E2P2 pathway table (computationally predicted pathway/genome database)

Identifier: PWY-7861
Pathway class: Secondary Metabolite Biosynthesis
Expected taxonomic range: Viridiplantae
Expected taxonomic range: Viridiplantae
References: PMID 27758894, 23221596, 14729919

Summary (from the reference record of this pathway):
Systemic acquired resistance (SAR) is an immune response induced in the distal parts of plants following defense activation in local tissue. Following local infection, mobile signals (that are still unidentified) are generated and transported to other parts of the plant, leading to activation of long-lasting protection against a broad spectrum of microbial pathogens. Salicylic acid is required for both SAR and local defense responses, but is unlikely to function as the mobile signal. L-pipecolate is known to be a critical regulator of inducible plant immunity, but is also unlikely to be the mobile signal [PMID 23221596]. Among the genes that have been found to play important roles in plant defense responses are ALD1, SARD4, and FMO1. While it has been konwn for some time that ALD1 encodes an aminotransferase that acts on L-lysine [PMID 14729919], it was shown only in 2016 that its product, 6-amino-2-oxohexanoate, is converted to 1-piperideine-2-carboxylate, which serves as the substrate for the product of the SARD4 gene, producing L-pipecolate [PMID 27758894]. FMO1 encodes a monooxygenase that is required for both local resistance and systemic acquired resistance (SAR) [PMID 16531493, 16856982, 16778014], but the mechanism by which it regulates plant immunity is still unknown. However, it is likely that FMO1 is involved in the synthesis of a defense signal molecule that is derived from L-pipecolate [PMID 27758894].

Reactions in order:
1. L-lysine + 2-oxoglutarate <=> 6-amino-2-oxohexanoate + L-glutamate (EC 2.6.1.-; RXN66-565)
   no enzyme is linked to this step in the database
2. 6-amino-2-oxohexanoate <=> H+ + 1-piperideine-2-carboxylate + H2O (RXN-8172; spontaneous)
3. 1-piperideine-2-carboxylate + NAD(P)H + 2 H+ => L-pipecolate + NAD(P)+ (EC 1.5.1.1; RXN-8166)
   enzyme: 1-piperideine-2-carboxylate/1-pyrroline-2-carboxylate reductase [NAD(P)H], encoded by Zm00022ab021630, Zm00022ab317580
4. L-pipecolate + dioxygen + NADH => N-hydroxy-L-pipecolate + H2O + NAD+ (EC 1.14.13.M77; RXN-21030)
   no enzyme is linked to this step in the database

Genes (2): Zm00022ab021630, Zm00022ab317580
